One subsystem of EMBL GEMs Sphingomonas haloaromaticamans P3, a genome-scale metabolic model of Sphingomonas haloaromaticamans P3: 5 reactions and 4 genes.
The model file names no subsystems; reactions are grouped by the subsystem or pathway that their identifiers have in BiGG, VMH, KEGG or MetaCyc, so a group may be only a fragment of its pathway.

reaction | equation | compartment | EC | gene rule | PMID
3-hydroxyacyl-CoA dehydratase (3-hydroxyisobutyryl-CoA) (mitochondria) | H2O + 2-Methylprop-2-enoyl-CoA → (S)-3-Hydroxyisobutyryl-CoA | cytosol | 4.2.1.17 | - | -
2 Methylprop 2 enoyl CoA  2 Methylbut 2 enoyl CoA | H2O + Trans-2-Methylbut-2-enoyl-CoA ⇌ (S)-3-Hydroxy-2-methylbutyryl-CoA | cytosol | 4.2.1.17 | WP_070931788.1 | -
3 hydroxyacyl CoA dehydrogenase  2 Methylacetoacetyl CoA | NAD+ + (S)-3-Hydroxy-2-methylbutyryl-CoA ⇌ H+ + NADH + 2-Methyl-3-acetoacetyl-CoA | cytosol | 1.1.1.35 | WP_070933935.1 | -
2-Methylacetyl-CoA thiolase | CoA + 2-Methyl-3-acetoacetyl-CoA → Acetyl-CoA + Propanoyl-CoA | cytosol | 2.3.1.9 | WP_015459918.1 or WP_070933936.1 | -
2-oxoisovalerate dehydrogenase (acylating; 3-methyl-2-oxopentanoate) | (S)-3-Methyl-2-oxopentanoate + CoA + NAD+ → CO2 + NADH + 2-Methylbutanoyl-CoA | cytosol | 1.2.1.25 | - | -

Subsystem: Valine, leucine and isoleucine degradation